Teichoic acid biosynthesis in Pisciglobus halotolerans

Class: Cell wall biogenesis. Proteins placed by automatic annotation (unreviewed entries).

Member: N-acetylglucosaminyldiphosphoundecaprenol N-acetyl-beta-D-mannosaminyltransferase (EC 2.4.1.187). Genes: SAMN04489868_12115 (A0A1I3CQ73)
  UDP-N-acetyl-alpha-D-mannosamine + N-acetyl-alpha-D-glucosaminyl-di-trans,octa-cis-undecaprenyl diphosphate = N-acetyl-beta-D-mannosaminyl-(1->4)-N-acetyl-alpha-D-glucosaminyl di-trans,octa-cis-undecaprenyl diphosphate + UDP + H(+) [RHEA:16053]
